One subsystem of EMBL GEMs Spirochaeta cellobiosiphila DSM 17781, a genome-scale metabolic model of Spirochaeta cellobiosiphila DSM 17781: 13 reactions and 7 genes.
The model file names no subsystems; reactions are grouped by the subsystem or pathway that their identifiers have in BiGG, VMH, KEGG or MetaCyc, so a group may be only a fragment of its pathway.

1. Butanol transport via diffusion (extracellular to periplasm)
   Butanol [extracellular space] <-> Butanol [periplasm]
   Genes: WP_028974881.1 or WP_028975394.1

2. Cromate transport via diffusion (extracellular to periplasm)
   Chromate [extracellular space] <-> Chromate [periplasm]
   Genes: WP_028974881.1 or WP_028975394.1

3. Fe-enterobactin transport via ton system (extracellular)
   Fe-enterobactin [extracellular space] + H+ [periplasm] -> H+ [cytosol] + Fe-enterobactin [periplasm]

4. Guanine transport via diffusion (extracellular to periplasm)
   Guanine [extracellular space] <-> Guanine [periplasm]
   Genes: WP_028974881.1 or WP_028975394.1

5. 4-hydroxyphenylacetate transport via diffusion (extracellular to periplasm)
   4-Hydroxyphenylacetate [extracellular space] <-> 4-Hydroxyphenylacetate [periplasm]
   Genes: WP_053228338.1

6. Nitrogen exchange, diffusion (extra-organism to periplasm)
   Nitrogen [extracellular space] <-> Nitrogen [periplasm]
   Genes: WP_028974881.1 or WP_028975394.1

7. Oxalate:Formate antiporter (extracellular to periplasm)
   Oxalate [extracellular space] <-> Oxalate [periplasm]
   Genes: WP_028974881.1 or WP_028975394.1

8. Salmochelin S4 Fe III transport via ton system extracellular
   H+ [periplasm] + Salmochelin-S4-Fe-III [extracellular space] -> H+ [cytosol] + Salmochelin-S4-Fe-III [periplasm]

9. Toluene  outer membrane porin transport
   Toluene [extracellular space] <-> Toluene [periplasm]
   Genes: WP_028974881.1 or WP_028975394.1

10. Novobiocin transport via diffusion (extracellular to periplasm)
   Novobiocin [extracellular space] <-> Novobiocin [periplasm]
   Genes: none (spontaneous)

11. Novobiocin transport via TolC system
   H+ [periplasm] + Novobiocin [periplasm] -> H+ [cytosol] + Novobiocin [extracellular space]
   Genes: (WP_028974179.1 and WP_028975360.1 and WP_028975364.1) or (WP_028974179.1 and WP_028975360.1 and WP_037572073.1)

12. Rifampin transport via diffusion (extracellular to periplasm)
   Rifampin [extracellular space] <-> Rifampin [periplasm]
   Genes: none (spontaneous)

13. Rifampin transport via TolC system
   H+ [periplasm] + Rifampin [periplasm] -> H+ [cytosol] + Rifampin [extracellular space]
   Genes: (WP_028974179.1 and WP_028975360.1 and WP_028975364.1) or (WP_028974179.1 and WP_028975360.1 and WP_037572073.1)

Subsystem: Transport, Outer Membrane